# C5-Branched dibasic acid metabolism - Sphaerotilus microaerophilus
KEGG pathway smio00660
Organism: Sphaerotilus microaerophilus (Prokaryotes > Bacteria > Betaproteobacteria > Sphaerotilus)
Genes are placed on KEGG's reference pathway by orthology. The organism may not use every step.
Class: Metabolism > Carbohydrate metabolism

[Isoleucine biosynthesis, pyruvate => 2-oxobutanoate (module M00535, partly present)]
(1) Pyruvate => (R)-2-Methylmalate. Reaction R07399. No gene is listed for this step.
(2) (R)-2-Methylmalate <=> 2-Methylmaleate. (R)-2-Methylmalate <=> 2-Methylmaleate + H2O (R03896, EC 4.2.1.35). Catalysed by 3-isopropylmalate/(R)-2-methylmalate dehydratase large subunit: leuC_1 (CATMQ487_21770), leuC_2 (CATMQ487_35490); 3-isopropylmalate/(R)-2-methylmalate dehydratase small subunit: leuD_1 (CATMQ487_21780), leuD_2 (CATMQ487_35480).
(3) 2-Methylmaleate <=> D-erythro-3-Methylmalate. 2-Methylmaleate + H2O <=> D-erythro-3-Methylmalate (R03898, EC 4.2.1.35). Catalysed by 3-isopropylmalate/(R)-2-methylmalate dehydratase large subunit: leuC_1, leuC_2; 3-isopropylmalate/(R)-2-methylmalate dehydratase small subunit: leuD_1, leuD_2.
(4) D-erythro-3-Methylmalate <=> 2-Oxobutanoate. 2-Oxobutanoate + CO2 + NADH + H+ <=> D-erythro-3-Methylmalate + NAD+ (R00994, EC 1.1.1.85). Catalysed by 3-isopropylmalate dehydrogenase: leuB (CATMQ487_21790).

[Further reactions]
  Pyruvate => Parapyruvate. Parapyruvate <=> 2 Pyruvate (R00008, EC 4.1.3.17). Catalysed by 4-hydroxy-4-methyl-2-oxoglutarate aldolase: CATMQ487_08040, CATMQ487_34360, CATMQ487_34370.
  Pyruvate => (S)-2-Acetolactate. (S)-2-Acetolactate + CO2 <=> 2 Pyruvate (R00226, EC 2.2.1.6). Catalysed by acetolactate synthase I/II/III large subunit: ilvB (CATMQ487_20580); acetolactate synthase I/III small subunit: ilvH (CATMQ487_20590).
  Itaconate <=> Itaconyl-CoA. ATP + Itaconate + CoA <=> ADP + Orthophosphate + Itaconyl-CoA (R02404, EC 6.2.1.5). Catalysed by succinyl-CoA synthetase alpha subunit: sucD_1 (CATMQ487_11680), sucD_2 (CATMQ487_17990); succinyl-CoA synthetase beta subunit: sucC_1 (CATMQ487_11690), sucC_2 (CATMQ487_18000).
  Itaconyl-CoA <=> Itaconate. Succinyl-CoA + Itaconate <=> Succinate + Itaconyl-CoA (R02407, EC 2.8.3.-). Catalysed by itaconate CoA-transferase: CATMQ487_21540.
  (S)-2-Methylmalate <=> (3S)-Citramalyl-CoA. Succinyl-CoA + (S)-2-Methylmalate <=> Succinate + (3S)-Citramalyl-CoA (R03154, EC 2.8.3.22). Catalysed by itaconate CoA-transferase: CATMQ487_21540.
